DTMP biosynthesis via salvage pathway in Colwellia psychrerythraea

Class: Pyrimidine metabolism. Proteins placed by automatic annotation (unreviewed entries).

Sub-pathway: dTMP from thymine
Step 1 of 2: thymidine phosphorylase (EC 2.4.2.4); pyrimidine-nucleoside phosphorylase (EC 2.4.2.2). Genes: deoA (ND2E_4321, A0A099KDF6)
  thymidine + phosphate = 2-deoxy-alpha-D-ribose 1-phosphate + thymine [RHEA:16037]
